Fe-Mo cofactor biosynthesis in Thioflavicoccus mobilis 8321

Class: Cofactor biosynthesis. Proteins placed by automatic annotation (unreviewed entries).

Other members. Genes: Thimo_3647 (L0GZW1), Thimo_3248 (L0H139), Thimo_3646 (L0H2L7)
